GMP biosynthesis in Ligilactobacillus equi DPC 6820

Class: Purine metabolism. Proteins placed by automatic annotation (unreviewed entries).

Sub-pathway: GMP from XMP (L-Gln route)
Step 1 of 1: GMP synthase (glutamine-hydrolyzing) (EC 6.3.5.2). Genes: guaA (LEQ_1351, V7HVB6)
  XMP + L-glutamine + ATP + H2O = GMP + L-glutamate + AMP + diphosphate + 2 H(+) [RHEA:11680]
